Heme signaling

Organism: Rattus norvegicus
Source: Reactome R-RNO-9707616; GO: heme metabolic process (GO:0042168)

Inferred computationally, by protein orthology, from the curated human pathway; names of forms and residue numbers follow that pathway's proteins.

Evidence (PubMed): 15175654, 28783254, 32354867, 29925688, 29452096, 16987893, 17502383, 26741528, 32983129, 30092350

Parent pathway: Cellular responses to stress

Steps, following the curated links (steps without a link are placed after those that make their inputs):

(1) PGRMC2 binds Hemes
Reaction: PGRMC2 [nuclear envelope] + Hemes [cytosol] -> PGRMC2:Hemes [nuclear envelope]
Where:
  Hemes = any of FeHM, ferroheme
  FeHM = ferriheme b
  ferroheme = ferroheme b(2-)
  PGRMC2:Hemes = complex of PGRMC2, Hemes
Evidence (PubMed): 28111073, 31748741
Next: step 2

(2) PGRMC2:Hemes translocate to the nucleus
Reaction: PGRMC2:Hemes [nuclear envelope] -> PGRMC2:Hemes [nucleoplasm]
Evidence (PubMed): 27754849, 28111073, 31748741
Next: step 3

(3) PGRMC2:Hemes dissociates
Reaction: PGRMC2:Hemes -> PGRMC2 + Hemes
Compartment: nucleoplasm
Evidence (PubMed): 31748741

(4) SLC46A1 transports hemes from extracellular region to cytosol
Reaction: Hemes [extracellular region] -> Hemes [cytosol]
Enzyme or catalyst: Slc46a1 [plasma membrane], heme transmembrane transporter activity
Evidence (PubMed): 16143108

(5) Hemes bind LY96
Reaction: LY96 + Hemes -> Hemes:LY96
Compartment: extracellular region
Where:
  Hemes:LY96 = complex of LY96, Hemes
Evidence (PubMed): 32695117, 11593030
Next: step 6

(6) Hemes:LY96 activates TLR4
Reaction: 2xN4GlycoAsn-TLR4 [plasma membrane] + Hemes:LY96 [extracellular region] -> TLR4:Hemes:LY96 [plasma membrane]
Where:
  2xN4GlycoAsn-TLR4: with N4-glycosyl-L-asparagine at 526, N4-glycosyl-L-asparagine at 575
  TLR4:Hemes:LY96 = complex of 2xN4GlycoAsn-TLR4, Hemes:LY96
Evidence (PubMed): 32695117

(7) Hemes bind to CLEC1B dimer
Reaction: Hemes [extracellular region] + CLEC1B dimer [plasma membrane] -> CLEC1B dimer:Hemes [plasma membrane]
Where:
  CLEC1B dimer = complex of 2 CLEC1B
  CLEC1B dimer:Hemes = complex of Hemes, CLEC1B dimer
Evidence (PubMed): 32354867

(8) H2O2 oxidises ferrohemoglobin to MetHb
Reaction: 4 H2O2 + ferrohemoglobin -> MetHb + 4 hydroxide + 4 hydroxyl
Compartment: extracellular region
Inhibited by: COHb
Where:
  ferrohemoglobin = complex of 2 Hemoglobin beta:ferroheme b, 2 Hemoglobin alpha:ferroheme b
  Hemoglobin beta:ferroheme b = complex of heme, HBB (Hbb-b1)
  heme = ferroheme b(2-)
  Hemoglobin alpha:ferroheme b = complex of heme, HBA1
  MetHb = complex of 2 Hemoglobin beta:ferriheme b, 2 Hemoglobin alpha:ferriheme b
  Hemoglobin beta:ferriheme b = complex of FeHM, HBB (Hbb-b1)
  Hemoglobin alpha:ferriheme b = complex of FeHM, HBA1
  COHb = complex of CO, ferrohemoglobin
  CO = carbon monoxide
Evidence (PubMed): 19968714, 6094553
Next: step 9
Leads on, in another pathway, to: H2O2 reduces MetHb (in Cytoprotection by HMOX1)

(9) MetHb releases ferriheme
Reaction: MetHb -> 2 ApoHb + FeHM
Compartment: extracellular region
Where:
  ApoHb = complex of HBB (Hbb-b1), HBA1
Evidence (PubMed): 8415693
Next: step 10
Leads on, in another pathway, to: Hemopexin binds Hemes (in Scavenging of heme from plasma)

(10) FeHM oxidises LDL,HDL
Reaction: LDL,HDL + FeHM -> heme + oxidized LDL,HDL
Compartment: extracellular region
Where:
  LDL,HDL = any of LDL, discoidal HDL, spherical HDL
  LDL = complex of 670 CHOL, 1500 CHEST, APOB(28-4563), 690 PL, 170 TAGs
  CHOL = cholesterol
  CHEST = cholesteryl ester
  PL = phospholipid
  TAGs = triglyceride
  discoidal HDL = complex of 2 APOA1(25-267), 10 CHOL, 25 PL
  spherical HDL = complex of 4 APOA1(25-267), 40 CHOL, 160 CHEST, 140 PL, 20 TAGs
  oxidized LDL,HDL = any of oxidized LDL, oxidized discoidal HDL, oxidized spherical HDL
  oxidized LDL = complex of 670 CHOL, 1500 CHEST, APOB(28-4563), 689 PL, oxidised phospholipid, 170 TAGs
  oxidized discoidal HDL = complex of 2 APOA1(25-267), 10 CHOL, 24 PL, oxidised phospholipid
  oxidized spherical HDL = complex of 4 APOA1(25-267), 40 CHOL, 160 CHEST, 139 PL, oxidised phospholipid, 20 TAGs
Evidence (PubMed): 12130498, 10381560
Leads on, in another pathway, to: Hemopexin binds Hemes (in Scavenging of heme from plasma)

(11) XPO1 (CRM1) binds to BACH1:Hemes
Reaction: XPO1 + BACH1:Hemes -> XPO1:BACH1:Hemes
Compartment: nucleoplasm
Where:
  BACH1:Hemes = complex of BACH1, Hemes
  XPO1:BACH1:Hemes = complex of XPO1, BACH1:Hemes
Evidence (PubMed): 15175654
Next: step 12

(12) XPO1:BACH1:Hemes are transported out of the nucleus
Reaction: XPO1:BACH1:Hemes [nucleoplasm] -> XPO1:BACH1:Hemes [cytosol]
Evidence (PubMed): 15175654

Members (11): Apoa1, Apob, Bach1, Clec1b, Hba1, Hbb-b1, Ly96, Pgrmc2, Slc46a1, Tlr4, Xpo1